Organism: Facklamia hominis CCUG 36813. Proteins placed by automatic annotation (unreviewed entries).

Member: UTP--glucose-1-phosphate uridylyltransferase (EC 2.7.7.9). Genes: HMPREF9706_00255 (K1LVW9), HMPREF9706_00256 (K1M1S0)
  alpha-D-glucose 1-phosphate + UTP + H(+) = UDP-alpha-D-glucose + diphosphate [RHEA:19889]

Pathway: nucleotide-sugar metabolism (carbohydrate metabolism) in Facklamia hominis CCUG 36813.
